# Valine, leucine and isoleucine degradation - Burkholderia diffusa
KEGG pathway bdf00280
Organism: Burkholderia diffusa (Prokaryotes > Bacteria > Betaproteobacteria > Burkholderia)
The steps and any description are KEGG's general ones. This genome's genes are matched to them by orthology.
Class: Metabolism > Amino acid metabolism

Leucine degradation, leucine => acetoacetate + acetyl-CoA (module M00036, complete in this genome):
(1) L-Leucine <=> 4-Methyl-2-oxopentanoate. L-Leucine + 2-Oxoglutarate <=> 4-Methyl-2-oxopentanoate + L-Glutamate (R01090, EC 2.6.1.42). Catalysed by branched-chain amino acid aminotransferase: WI26_12720.
(2) 4-Methyl-2-oxopentanoate + Enzyme N6-(lipoyl)lysine => [Dihydrolipoyllysine-residue (2-methylpropanoyl)transferase] S-(3-methylbutanoyl)dihydrolipoyllysine. 4-Methyl-2-oxopentanoate + Thiamin diphosphate <=> 3-Methyl-1-hydroxybutyl-ThPP + CO2 (R07601, EC 1.2.4.4). Catalysed by 2-oxoisovalerate dehydrogenase E1 component subunit alpha: WI26_05705; 2-oxoisovalerate dehydrogenase E1 component subunit beta: WI26_05710. Then: 3-Methyl-1-hydroxybutyl-ThPP + Enzyme N6-(lipoyl)lysine <=> [Dihydrolipoyllysine-residue (2-methylpropanoyl)transferase] S-(3-methylbutanoyl)dihydrolipoyllysine + Thiamin diphosphate (R07602, EC 1.2.4.4). Catalysed by 2-oxoisovalerate dehydrogenase E1 component subunit alpha: WI26_05705; 2-oxoisovalerate dehydrogenase E1 component subunit beta: WI26_05710.
(3) [Dihydrolipoyllysine-residue (2-methylpropanoyl)transferase] S-(3-methylbutanoyl)dihydrolipoyllysine => 3-Methylbutanoyl-CoA + Enzyme N6-(dihydrolipoyl)lysine. 3-Methylbutanoyl-CoA + Enzyme N6-(dihydrolipoyl)lysine <=> CoA + [Dihydrolipoyllysine-residue (2-methylpropanoyl)transferase] S-(3-methylbutanoyl)dihydrolipoyllysine (R04097, EC 2.3.1.168). Catalysed by 2-oxoisovalerate dehydrogenase E2 component (dihydrolipoyl transacylase): WI26_05715.
(4) Enzyme N6-(dihydrolipoyl)lysine => Enzyme N6-(lipoyl)lysine. Enzyme N6-(dihydrolipoyl)lysine + NAD+ <=> Enzyme N6-(lipoyl)lysine + NADH + H+ (R07618, EC 1.8.1.4). Catalysed by dihydrolipoyl dehydrogenase: WI26_06870, WI26_05720, WI26_10195.
(5) From the product of step 3: 3-Methylbutanoyl-CoA => 3-Methylcrotonyl-CoA. 3-Methylbutanoyl-CoA + FAD <=> 3-Methylcrotonyl-CoA + FADH2 (R04095, EC 1.3.8.4, 1.3.8.7). Catalysed by acyl-CoA dehydrogenase: WI26_19735, WI26_15780; isovaleryl-CoA dehydrogenase: WI26_24985.
(6) 3-Methylcrotonyl-CoA => 3-Methylglutaconyl-CoA. ATP + 3-Methylcrotonyl-CoA + HCO3- <=> ADP + Orthophosphate + 3-Methylglutaconyl-CoA (R04138, EC 6.4.1.4). Catalysed by 3-methylcrotonyl-CoA carboxylase alpha subunit: WI26_24970; 3-methylcrotonyl-CoA carboxylase beta subunit: WI26_24980.
(7) 3-Methylglutaconyl-CoA <=> (S)-3-Hydroxy-3-methylglutaryl-CoA. (S)-3-Hydroxy-3-methylglutaryl-CoA <=> 3-Methylglutaconyl-CoA + H2O (R02085, EC 4.2.1.18). Catalysed by methylglutaconyl-CoA hydratase: WI26_24975, WI26_21655.
(8) (S)-3-Hydroxy-3-methylglutaryl-CoA => Acetoacetate. (S)-3-Hydroxy-3-methylglutaryl-CoA <=> Acetyl-CoA + Acetoacetate (R01360, EC 4.1.3.4). Catalysed by hydroxymethylglutaryl-CoA lyase: WI26_08090, WI26_14275.

Further reactions:
3-Methyl-2-oxobutanoic acid + Thiamin diphosphate => 2-Methyl-1-hydroxypropyl-ThPP. 3-Methyl-2-oxobutanoic acid + Thiamin diphosphate <=> 2-Methyl-1-hydroxypropyl-ThPP + CO2 (R07599, EC 1.2.4.4). Catalysed by 2-oxoisovalerate dehydrogenase E1 component subunit alpha: WI26_05705; 2-oxoisovalerate dehydrogenase E1 component subunit beta: WI26_05710.
2-Methyl-1-hydroxypropyl-ThPP + Enzyme N6-(lipoyl)lysine <=> [Dihydrolipoyllysine-residue (2-methylpropanoyl)transferase] S-(2-methylpropanoyl)dihydrolipoyllysine + Thiamin diphosphate (R07600, EC 1.2.4.4). Catalysed by 2-oxoisovalerate dehydrogenase E1 component subunit alpha: WI26_05705; 2-oxoisovalerate dehydrogenase E1 component subunit beta: WI26_05710.
(S)-3-Methyl-2-oxopentanoic acid + Thiamin diphosphate => 2-Methyl-1-hydroxybutyl-ThPP. (S)-3-Methyl-2-oxopentanoic acid + Thiamin diphosphate <=> 2-Methyl-1-hydroxybutyl-ThPP + CO2 (R07603, EC 1.2.4.4). Catalysed by 2-oxoisovalerate dehydrogenase E1 component subunit alpha: WI26_05705; 2-oxoisovalerate dehydrogenase E1 component subunit beta: WI26_05710.
Enzyme N6-(lipoyl)lysine + 2-Methyl-1-hydroxybutyl-ThPP => [Dihydrolipoyllysine-residue (2-methylpropanoyl)transferase] S-(2-methylbutanoyl)dihydrolipoyllysine + Thiamin diphosphate. 2-Methyl-1-hydroxybutyl-ThPP + Enzyme N6-(lipoyl)lysine <=> [Dihydrolipoyllysine-residue (2-methylpropanoyl)transferase] S-(2-methylbutanoyl)dihydrolipoyllysine + Thiamin diphosphate (R07604, EC 1.2.4.4). Catalysed by 2-oxoisovalerate dehydrogenase E1 component subunit alpha: WI26_05705; 2-oxoisovalerate dehydrogenase E1 component subunit beta: WI26_05710.
[Dihydrolipoyllysine-residue (2-methylpropanoyl)transferase] S-(2-methylbutanoyl)dihydrolipoyllysine => (S)-2-Methylbutanoyl-CoA + Enzyme N6-(dihydrolipoyl)lysine. (S)-2-Methylbutanoyl-CoA + Enzyme N6-(dihydrolipoyl)lysine <=> CoA + [Dihydrolipoyllysine-residue (2-methylpropanoyl)transferase] S-(2-methylbutanoyl)dihydrolipoyllysine (R03174, EC 2.3.1.168). Catalysed by 2-oxoisovalerate dehydrogenase E2 component (dihydrolipoyl transacylase): WI26_05715.
(S)-2-Methylbutanoyl-CoA => 2-Methylbut-2-enoyl-CoA. (S)-2-Methylbutanoyl-CoA + Acceptor <=> 2-Methylbut-2-enoyl-CoA + Reduced acceptor (R03172, EC 1.3.8.7). Catalysed by acyl-CoA dehydrogenase: WI26_19735, WI26_15780.
2-Methylbut-2-enoyl-CoA => (2S,3S)-3-Hydroxy-2-methylbutanoyl-CoA. (2S,3S)-3-Hydroxy-2-methylbutanoyl-CoA <=> 2-Methylbut-2-enoyl-CoA + H2O (R04204, EC 4.2.1.17). Catalysed by enoyl-CoA hydratase: WI26_02245.
2-Methylacetoacetyl-CoA => Propanoyl-CoA + Acetyl-CoA. Propanoyl-CoA + Acetyl-CoA <=> CoA + 2-Methylacetoacetyl-CoA (R00927, EC 2.3.1.16). Catalysed by acetyl-CoA acyltransferase: WI26_13110.
Acetyl-CoA <=> Acetoacetyl-CoA. 2 Acetyl-CoA <=> CoA + Acetoacetyl-CoA (R00238, EC 2.3.1.16, 2.3.1.9). Catalysed by acetyl-CoA C-acetyltransferase: WI26_08460, WI26_09040, WI26_13375, WI26_21250, WI26_21280, WI26_26975, WI26_30120; acetyl-CoA acyltransferase: WI26_13110.
[Dihydrolipoyllysine-residue (2-methylpropanoyl)transferase] S-(2-methylpropanoyl)dihydrolipoyllysine => 2-Methylpropanoyl-CoA + Enzyme N6-(dihydrolipoyl)lysine. 2-Methylpropanoyl-CoA + Enzyme N6-(dihydrolipoyl)lysine <=> CoA + [Dihydrolipoyllysine-residue (2-methylpropanoyl)transferase] S-(2-methylpropanoyl)dihydrolipoyllysine (R02662, EC 2.3.1.168). Catalysed by 2-oxoisovalerate dehydrogenase E2 component (dihydrolipoyl transacylase): WI26_05715.
2-Methylpropanoyl-CoA => 2-Methylprop-2-enoyl-CoA. 2-Methylpropanoyl-CoA + Acceptor <=> 2-Methylprop-2-enoyl-CoA + Reduced acceptor (R02661, EC 1.3.8.7). Catalysed by acyl-CoA dehydrogenase: WI26_19735, WI26_15780.
2-Methylprop-2-enoyl-CoA => (S)-3-Hydroxyisobutyryl-CoA. 2-Methylprop-2-enoyl-CoA + H2O <=> (S)-3-Hydroxyisobutyryl-CoA (R04224, EC 4.2.1.17). Catalysed by enoyl-CoA hydratase: WI26_02245.
(S)-3-Hydroxyisobutyrate <=> (S)-Methylmalonate semialdehyde. (S)-3-Hydroxyisobutyrate + NAD+ <=> (S)-Methylmalonate semialdehyde + NADH + H+ (R05066, EC 1.1.1.31). Catalysed by 3-hydroxyisobutyrate dehydrogenase: WI26_19010, WI26_23840.
(S)-Methylmalonate semialdehyde => Methylmalonate. (S)-Methylmalonate semialdehyde + NAD+ + H2O <=> Methylmalonate + NADH + H+ (R03869, EC 1.2.1.3). Catalysed by aldehyde dehydrogenase (NAD+): WI26_11655, WI26_08355, WI26_28810, WI26_16505.
3-Methylcrotonyl-CoA <=> 3-Hydroxyisovaleryl-CoA. 3-Hydroxyisovaleryl-CoA <=> 3-Methylcrotonyl-CoA + H2O (R04137, EC 4.2.1.17). Catalysed by enoyl-CoA hydratase: WI26_02245.
Acetoacetate <=> Acetoacetyl-CoA. Succinyl-CoA + Acetoacetate <=> Succinate + Acetoacetyl-CoA (R00410, EC 2.8.3.5). Catalysed by 3-oxoacid CoA-transferase subunit A: WI26_06645; 3-oxoacid CoA-transferase subunit B: WI26_06650.
L-Valine <=> 3-Methyl-2-oxobutanoic acid. L-Valine + 2-Oxoglutarate <=> 3-Methyl-2-oxobutanoic acid + L-Glutamate (R01214, EC 2.6.1.42). Catalysed by branched-chain amino acid aminotransferase: WI26_12720.
2-Methyl-3-oxopropanoate => Propanoyl-CoA. 2-Methyl-3-oxopropanoate + CoA + NAD+ <=> Propanoyl-CoA + CO2 + NADH + H+ (R00922, EC 1.2.1.27). Catalysed by malonate-semialdehyde dehydrogenase (acetylating) / methylmalonate-semialdehyde dehydrogenase: WI26_06460, WI26_20215, WI26_19015, WI26_23845.
L-Isoleucine <=> (S)-3-Methyl-2-oxopentanoic acid. L-Isoleucine + 2-Oxoglutarate <=> (S)-3-Methyl-2-oxopentanoic acid + L-Glutamate (R02199, EC 2.6.1.42). Catalysed by branched-chain amino acid aminotransferase: WI26_12720.
L-3-Aminoisobutanoate <=> (S)-Methylmalonate semialdehyde. L-Alanine + (S)-Methylmalonate semialdehyde <=> Pyruvate + L-3-Aminoisobutanoate (R04187, EC 2.6.1.18). Catalysed by beta-alanine--pyruvate transaminase: WI26_20210.

Modules complete in this genome:
Leucine degradation, leucine => acetoacetate + acetyl-CoA (M00036)
